A KEGG organism pathway
Organism: Bacillus anthracis H9401 (Prokaryotes > Bacteria > Bacilli > Bacillus)
Genes are placed on KEGG's reference pathway by orthology. The organism may not use every step.

Reactions
  5-Oxoproline => L-Glutamate. ATP + 5-Oxoproline + 2 H2O <=> ADP + Orthophosphate + L-Glutamate (R00251, EC 3.5.2.9). Catalysed by 5-oxoprolinase (ATP-hydrolysing) subunit A: H9401_2953.
  Glutathione => Glutathione disulfide. Hydrogen peroxide + 2 Glutathione <=> Glutathione disulfide + 2 H2O (R00274, EC 1.11.1.9). Catalysed by glutathione peroxidase: H9401_2012.
  Glutathione => Cys-Gly + L-Glutamate. Glutathione + H2O <=> Cys-Gly + L-Glutamate (R00494, EC 3.4.19.13). Catalysed by gamma-glutamyltranspeptidase / glutathione hydrolase: H9401_5748.
  Cys-Gly => Glycine + L-Cysteine. Cys-Gly + H2O <=> L-Cysteine + Glycine (R00899, EC 3.4.11.1, 3.4.13.-). Catalysed by leucyl aminopeptidase: H9401_4921; dipeptidase D: H9401_2373.
  Glutathione + L-Amino acid => (5-L-Glutamyl)-L-amino acid + Cys-Gly. Glutathione + L-Amino acid <=> Cys-Gly + (5-L-Glutamyl)-L-amino acid (R01262, EC 2.3.2.2). Catalysed by gamma-glutamyltranspeptidase / glutathione hydrolase: H9401_5748.
  R-S-Glutathione => R-S-Cysteinylglycine + L-Glutamate. R-S-Glutathione + H2O <=> R-S-Cysteinylglycine + L-Glutamate (R03916, EC 2.3.2.2). Catalysed by gamma-glutamyltranspeptidase / glutathione hydrolase: H9401_5748.
  R-S-Cysteinylglycine => S-Substituted L-cysteine + Glycine. R-S-Cysteinylglycine + H2O <=> S-Substituted L-cysteine + Glycine (R04951, EC 3.4.11.1, 3.4.13.-). Catalysed by leucyl aminopeptidase: H9401_4921; dipeptidase D: H9401_2373.
  NADP+ => NADPH. Isocitrate + NADP+ <=> 2-Oxoglutarate + CO2 + NADPH + H+ (R00267, EC 1.1.1.42). Catalysed by isocitrate dehydrogenase: H9401_4616.
  NADP+ => NADPH. 6-Phospho-D-gluconate + NADP+ <=> D-Ribulose 5-phosphate + CO2 + NADPH + H+ (R01528, EC 1.1.1.44). Catalysed by 6-phosphogluconate dehydrogenase: H9401_0157, H9401_3264.
  NADP+ => NADPH. beta-D-Glucose 6-phosphate + NADP+ <=> D-Glucono-1,5-lactone 6-phosphate + NADPH + H+ (R02736, EC 1.1.1.363, 1.1.1.49). Catalysed by glucose-6-phosphate 1-dehydrogenase: H9401_3266.
  Putrescine => Spermidine. S-Adenosylmethioninamine + Putrescine <=> 5'-Methylthioadenosine + Spermidine (R01920, EC 2.5.1.16). Catalysed by spermidine synthase: H9401_5193, H9401_5359.
  Cadaverine => Aminopropylcadaverine. S-Adenosylmethioninamine + Cadaverine <=> 5'-Methylthioadenosine + Aminopropylcadaverine (R08359, EC 2.5.1.16). Catalysed by spermidine synthase: H9401_5193, H9401_5359.

This pathway is Glutathione metabolism - Bacillus anthracis H9401.
KEGG pathway bax00480
Class: Metabolism > Metabolism of other amino acids
